One subsystem of AGORA2 Staphylococcus xylosus ERR2221122, a genome-scale metabolic model of Staphylococcus xylosus ERR2221122, version 2.01: 23 reactions and 14 genes.

1. Carbamoyl-Phosphate Synthase (Glutamine-Hydrolysing), EC 6.3.5.5
   2 ATP + L-glutamine + Water + Bicarbonate => 2 ADP + Carbamoyl phosphate + L-glutamate + 2 proton + hydrogenphosphate  (cytosol)
   Genes: ERR2221122.contigs.RAST.CDS.2542 and ERR2221122.contigs.RAST.CDS.2543

2. aspartate carbamoyltransferase, EC 2.1.3.2
   L-aspartate + Carbamoyl phosphate => N-Carbamoyl-L-aspartate + proton + hydrogenphosphate  (cytosol)
   Genes: ERR2221122.contigs.RAST.CDS.2545

3. Dihydroorotase, EC 3.5.2.3
   (S)-dihydroorotate + Water <=> N-Carbamoyl-L-aspartate + proton  (cytosol)
   Genes: ERR2221122.contigs.RAST.CDS.2544

4. CTP Synthase (Glutamine), EC 6.3.4.2
   ATP + L-glutamine + Water + UTP => ADP + CTP + L-glutamate + 2 proton + hydrogenphosphate  (cytosol)
   Genes: ERR2221122.contigs.RAST.CDS.393

5. dihydoorotic acid dehydrogenase (quinone8), EC 1.3.5.2
   (S)-dihydroorotate + Ubiquinone-8 => Orotate + Ubiquinol-8  (cytosol)
   Genes: ERR2221122.contigs.RAST.CDS.1593

6. Orotidine-5-phosphate pyrophosphate phosphoribosyltransferase, EC 2.4.2.10
   Orotate + 5-Phospho-alpha-D-ribose 1-diphosphate => Orotidine 5-phosphate + Diphosphate  (cytosol)
   Genes: ERR2221122.contigs.RAST.CDS.2540

7. Orotidine-5-Phosphate Decarboxylase, EC 4.1.1.23
   proton + Orotidine 5-phosphate => Carbon dioxide + UMP  (cytosol)
   Genes: ERR2221122.contigs.RAST.CDS.2541

8. dihydroorotic acid (menaquinone-8), EC 1.3.5.2
   (S)-dihydroorotate + Menaquinone 8 => Menaquinol 8 + Orotate  (cytosol)
   Genes: ERR2221122.contigs.RAST.CDS.1593

9. Uridine Kinase (ATP:Uridine), EC 2.7.1.213, 2.7.1.48
   ATP + Uridine => ADP + proton + UMP  (cytosol)
   Genes: ERR2221122.contigs.RAST.CDS.2105

10. cytidine kinase (dCTP:Cytidine), EC 2.7.1.48
   Cytidine + dCTP => CMP + dCDP + proton  (cytosol)
   Genes: ERR2221122.contigs.RAST.CDS.2105

11. cytidine kinase (dUTP:Cytidine), EC 2.7.1.48
   Cytidine + dUTP => CMP + dUDP + proton  (cytosol)
   Genes: ERR2221122.contigs.RAST.CDS.2105

12. cytidine kinase (dATP:Cytidine), EC 2.7.1.48
   Cytidine + dATP => CMP + dADP + proton  (cytosol)
   Genes: ERR2221122.contigs.RAST.CDS.2105

13. cytidine kinase (dGTP:Cytidine), EC 2.7.1.48
   Cytidine + dGTP => CMP + dGDP + proton  (cytosol)
   Genes: ERR2221122.contigs.RAST.CDS.2105

14. cytidine kinase (dTTP:Cytidine), EC 2.7.1.48
   Cytidine + dTTP => CMP + dTDP + proton  (cytosol)
   Genes: ERR2221122.contigs.RAST.CDS.2105

15. uridine kinase (GTP:Uridine), EC 2.7.1.48
   GTP + Uridine => GDP + proton + UMP  (cytosol)
   Genes: ERR2221122.contigs.RAST.CDS.2105

16. uridine kinase (ITP:Uridine), EC 2.7.1.48
   ITP(3-) + Uridine => proton + IDP(3-) + UMP  (cytosol)
   Genes: ERR2221122.contigs.RAST.CDS.2105

17. uridine kinase (UTP:Uridine), EC 2.7.1.48
   Uridine + UTP => proton + UDP + UMP  (cytosol)
   Genes: ERR2221122.contigs.RAST.CDS.2105

18. uridine kinase (dCTP:Uridine), EC 2.7.1.48
   dCTP + Uridine => dCDP + proton + UMP  (cytosol)
   Genes: ERR2221122.contigs.RAST.CDS.2105

19. uridine kinase (dUTP:Uridine), EC 2.7.1.48
   dUTP + Uridine => dUDP + proton + UMP  (cytosol)
   Genes: ERR2221122.contigs.RAST.CDS.2105

20. uridine kinase (dATP:Uridine), EC 2.7.1.48
   dATP + Uridine => dADP + proton + UMP  (cytosol)
   Genes: ERR2221122.contigs.RAST.CDS.2105

21. uridine kinase (dGTP:Uridine), EC 2.7.1.48
   dGTP + Uridine => dGDP + proton + UMP  (cytosol)
   Genes: ERR2221122.contigs.RAST.CDS.2105

22. uridine kinase (dTTP:Uridine), EC 2.7.1.48
   dTTP + Uridine => dTDP + proton + UMP  (cytosol)
   Genes: ERR2221122.contigs.RAST.CDS.2105

23. yUMP synthetase, EC 4.2.1.70
   alpha-D-Ribose 5-phosphate + uracil <=> Water + Pseudouridine 5-phosphate  (cytosol)
   Genes: (ERR2221122.contigs.RAST.CDS.1433 and ERR2221122.contigs.RAST.CDS.2460) or (unknown gene and ERR2221122.contigs.RAST.CDS.2548 and ERR2221122.contigs.RAST.CDS.2225 and unknown genes and ERR2221122.contigs.RAST.CDS.1966)

Subsystem: Pyrimidine synthesis